A KEGG organism pathway
Organism: Streptomyces qaidamensis (Prokaryotes > Bacteria > Actinomycetota > Streptomyces)
Genes are placed on KEGG's reference pathway by orthology. The organism may not use every step.

[Reaction sequence 1 (genes listed for only part of it)]
1. L-Aspartate 4-semialdehyde => 2-Amino-4,5-dihydroxy-6-oxo-7-(phosphooxy)heptanoate. 2-Amino-4,5-dihydroxy-6-oxo-7-(phosphooxy)heptanoate <=> Glycerone phosphate + L-Aspartate 4-semialdehyde (R10673, EC 4.1.2.56). Catalysed by 2-amino-4,5-dihydroxy-6-oxo-7-(phosphooxy)heptanoate synthase: A4E84_17120.
2. 2-Amino-4,5-dihydroxy-6-oxo-7-(phosphooxy)heptanoate => 3-Amino-4-hydroxybenzoate. 2-Amino-4,5-dihydroxy-6-oxo-7-(phosphooxy)heptanoate <=> 3-Amino-4-hydroxybenzoate + Orthophosphate + 2 H2O (R10469, EC 4.1.99.20). Catalysed by 3-amino-4-hydroxybenzoic acid synthase: A4E84_17115.
3. 3-Amino-4-hydroxybenzoate => Grixazone B. Reaction R10720. No gene is listed for this step.

[Further reactions]
  Dimethylallyl diphosphate + Isopentenyl diphosphate <=> Diphosphate + Geranyl diphosphate (R01658, EC 2.5.1.1). Catalysed by geranylgeranyl diphosphate synthase, type I: A4E84_02360, A4E84_26120, A4E84_26950, A4E84_34765, A4E84_36590, A4E84_36595.
  Geranyl diphosphate + Isopentenyl diphosphate <=> Diphosphate + trans,trans-Farnesyl diphosphate (R02003, EC 2.5.1.10). Catalysed by geranylgeranyl diphosphate synthase, type I: A4E84_02360, A4E84_26120, A4E84_26950, A4E84_34765, A4E84_36590, A4E84_36595.
  trans,trans-Farnesyl diphosphate + Isopentenyl diphosphate <=> Diphosphate + Geranylgeranyl diphosphate (R02061, EC 2.5.1.29). Catalysed by geranylgeranyl diphosphate synthase, type I: A4E84_02360, A4E84_26120, A4E84_26950, A4E84_34765, A4E84_36590, A4E84_36595.

Name of this pathway: Biosynthesis of various other secondary metabolites - Streptomyces qaidamensis
KEGG pathway stsi00997
Class: Metabolism > Biosynthesis of other secondary metabolites
